# Retinol metabolism - Caloenas nicobarica (Nicobar pigeon)
KEGG pathway cnic00830
Organism: Caloenas nicobarica (Nicobar pigeon) (Eukaryotes > Animals > Birds > other Neoaves)
The steps and any description are KEGG's general ones. This genome's genes are matched to them by orthology.
Only part of this genome's gene assignments is listed here.
Class: Metabolism > Metabolism of cofactors and vitamins

## Reactions
beta-Carotene => Retinal. beta-Carotene + Oxygen <=> 2 Retinal (R00032, EC 1.13.11.63). Catalysed by beta-carotene 15,15'-dioxygenase: BCO1 (135992228).
Retinal => Retinoate. Retinal + NAD+ + H2O <=> Retinoate + NADH + H+ (R02123, EC 1.2.1.36). Catalysed by retinal dehydrogenase: ALDH1A3 (135992342), ALDH1A2 (135992646), ALDH1A1 (136001858).
Retinoate => all-trans-18-Hydroxyretinoic acid. Retinoate + [Reduced NADPH---hemoprotein reductase] + Oxygen <=> all-trans-18-Hydroxyretinoic acid + [Oxidized NADPH---hemoprotein reductase] + H2O (R08390, EC 1.14.14.-). Catalysed by cytochrome P450 family 26 subfamily A: 135990955; cytochrome P450 family 26 subfamily B: 135988310; cytochrome P450 family 26 subfamily C: 135990817.
Retinoate => all-trans-4-Hydroxyretinoic acid. Retinoate + [Reduced NADPH---hemoprotein reductase] + Oxygen <=> all-trans-4-Hydroxyretinoic acid + [Oxidized NADPH---hemoprotein reductase] + H2O (R08392, EC 1.14.14.-). Catalysed by cytochrome P450 family 2 subfamily W1: 135994171; cytochrome P450 family 26 subfamily A: 135990955; cytochrome P450 family 26 subfamily B: 135988310; cytochrome P450 family 26 subfamily C: 135990817.
Retinal => Retinoate. Retinal + Oxygen + H2O <=> Retinoate + Hydrogen peroxide (R02125, EC 1.2.3.1). Catalysed by aldehyde oxidase: AOX1 (135990059).
11-cis-Retinal <=> 11-cis-Retinol. 11-cis-Retinol + NAD+ <=> 11-cis-Retinal + NADH + H+ (R03048, EC 1.1.1.315, 1.1.1.-). Catalysed by 11-cis-retinol dehydrogenase / 3alpha-hydroxysteroid dehydrogenase: RDH5 (136000573); retinol dehydrogenase 10: RDH10 (135985413).
11-cis-Retinol => 11-cis-Retinyl palmitate. Palmitoyl-CoA + 11-cis-Retinol <=> CoA + 11-cis-Retinyl palmitate (R08381, EC 2.3.1.76). Catalysed by diacylglycerol O-acyltransferase 1: DGAT1 (135985298).
11-cis-Retinol => 11-cis-Retinyl palmitate. Palmitoylphosphatidylcholine + 11-cis-Retinol <=> 11-cis-Retinyl palmitate + 2-Acyl-sn-glycero-3-phosphocholine (R08389, EC 2.3.1.135). Catalysed by phosphatidylcholine-retinol O-acyltransferase: LRAT (135988642).
11-cis-Retinal <=> 11-cis-Retinol. 11-cis-Retinol + NADP+ <=> 11-cis-Retinal + NADPH + H+ (R08380, EC 1.1.1.-). Catalysed by retinol dehydrogenase 10: RDH10.
9-cis-Retinol <=> 9-cis-Retinal. 9-cis-Retinol + NAD+ <=> 9-cis-Retinal + NADH + H+ (R08382, EC 1.1.1.315). Catalysed by 11-cis-retinol dehydrogenase / 3alpha-hydroxysteroid dehydrogenase: RDH5.
9-cis-Retinal => 9-cis-Retinoic acid. 9-cis-Retinal + Oxygen + H2O <=> 9-cis-Retinoic acid + Hydrogen peroxide (R08384, EC 1.2.3.1). Catalysed by aldehyde oxidase: AOX1.
9-cis-Retinal => 9-cis-Retinoic acid. 9-cis-Retinal + NAD+ + H2O <=> 9-cis-Retinoic acid + NADH + H+ (R08385, EC 1.2.1.36). Catalysed by retinal dehydrogenase: ALDH1A3, ALDH1A2, ALDH1A1.
9-cis-Retinol <=> 9-cis-Retinal. 9-cis-Retinol + NADP+ <=> 9-cis-Retinal + NADPH + H+ (R08383, EC 1.1.1.-). Catalysed by dehydrogenase/reductase SDR family member 4: 135996473.
Retinol <=> Retinal. Retinol + NAD+ <=> Retinal + NADH + H+ (R02124, EC 1.1.1.1, 1.1.1.105). Catalysed by S-(hydroxymethyl)glutathione dehydrogenase / alcohol dehydrogenase: 135988123; retinol dehydrogenase 16: 136000544; alcohol dehydrogenase 1/7: 135987898, 135987917; all-trans-retinol dehydrogenase (NAD+): SDR16C5 (135985418); dehydrogenase/reductase SDR family member 7C: DHRS7C (135996100).
Retinol => Retinyl ester. Acyl-CoA + Retinol <=> CoA + Retinyl ester (R02366, EC 2.3.1.76). Catalysed by diacylglycerol O-acyltransferase 1: DGAT1.
Retinyl ester => Retinol. Retinyl palmitate + H2O <=> Retinol + Hexadecanoic acid (R02368, EC 3.1.1.-). Catalysed by patatin-like phospholipase domain-containing protein 4: PNPLA4 (136003019).
Retinol <=> Retinyl palmitate. Palmitoyl-CoA + Retinol <=> CoA + Retinyl palmitate (R02367, EC 2.3.1.76). Catalysed by diacylglycerol O-acyltransferase 1: DGAT1.
Retinol => all-trans-13,14-Dihydroretinol. all-trans-13,14-Dihydroretinol + Acceptor <=> Retinol + Reduced acceptor (R07163, EC 1.3.99.23). Catalysed by all-trans-retinol 13,14-reductase: 135998006, RETSAT (135998556).
Retinol <=> Retinal. Retinol + NADP+ <=> Retinal + NADPH + H+ (R08379, EC 1.1.1.300, 1.1.1.-). Catalysed by short-chain dehydrogenase/reductase 3: DHRS3 (135997354); dehydrogenase/reductase SDR family member 4: 135996473; retinol dehydrogenase 10: RDH10.
Retinol => Retinyl ester. Phosphatidylcholine + Retinol <=> 2-Acyl-sn-glycero-3-phosphocholine + Retinyl ester (R08387, EC 2.3.1.135). Catalysed by phosphatidylcholine-retinol O-acyltransferase: LRAT.
Retinyl ester => 11-cis-Retinol. Retinyl ester + H2O <=> 11-cis-Retinol + Fatty acid (R08388, EC 3.1.1.64). Catalysed by retinoid isomerohydrolase / lutein isomerase: RPE65 (136002316).
Retinol => all-trans-3,4-Didehydroretinol. Retinol + 2 Reduced adrenal ferredoxin + 2 H+ + Oxygen <=> all-trans-3,4-Didehydroretinol + 2 Oxidized adrenal ferredoxin + 2 H2O (R11952, EC 1.14.19.53). Catalysed by all-trans-retinol 3,4-desaturase: 135990458.
